Organism: Fregata magnificens. Proteins placed by automatic annotation (unreviewed entries).

Sub-pathway: UDP-alpha-D-glucuronate from UDP-alpha-D-glucose
Step 1 of 1: UDP-glucose 6-dehydrogenase (EC 1.1.1.22). Genes: Ugdh (FREMAG_R02379, A0A850W6J1)
  UDP-alpha-D-glucose + 2 NAD(+) + H2O = UDP-alpha-D-glucuronate + 2 NADH + 3 H(+) [RHEA:23596]

Pathway: UDP-alpha-D-glucuronate biosynthesis (nucleotide-sugar biosynthesis) in Fregata magnificens.
